Lipopolysaccharide biosynthesis in Alistipes timonensis JC136

Class: Bacterial outer membrane biogenesis. Proteins placed by automatic annotation (unreviewed entries).

Member: 3-deoxy-8-phosphooctulonate synthase (EC 2.5.1.55). Genes: SAMN05444145_102250 (A0A1H3ZM64)
  D-arabinose 5-phosphate + phosphoenolpyruvate + H2O = 3-deoxy-alpha-D-manno-2-octulosonate-8-phosphate + phosphate [RHEA:14053]
